# gene25685-v1.0-hybrid targets

Organism: Fragaria vesca
Source: PlantRegMap
Method: promoter motif matches that lie in conserved elements or pass the FunTFBS conservation filter

Targets with a functional binding site (FunTFBS) (5):
gene09550-v1.0-hybrid, gene24246-v1.0-hybrid, gene27577-v1.0-hybrid, gene01428-v1.0-hybrid, gene27321-v1.0-hybrid

Targets with a motif in a conserved element (29):
gene30236-v1.0-hybrid, gene05353-v1.0-hybrid, gene19808-v1.0-hybrid, gene14415-v1.0-hybrid, gene01893-v1.0-hybrid, gene18913-v1.0-hybrid, gene25685-v1.0-hybrid, gene12577-v1.0-hybrid, gene22584-v1.0-hybrid, gene05352-v1.0-hybrid, gene29562-v1.0-hybrid, gene18914-v1.0-hybrid, gene06411-v1.0-hybrid, gene02316-v1.0-hybrid, gene06412-v1.0-hybrid, gene00217-v1.0-hybrid, gene18735-v1.0-hybrid, gene06072-v1.0-hybrid, gene26670-v1.0-hybrid, gene21535-v1.0-hybrid, gene23549-v1.0-hybrid, gene12576-v1.0-hybrid, gene27763-v1.0-hybrid, gene31701-v1.0-hybrid, gene26038-v1.0-hybrid,
gene22317-v1.0-hybrid, gene22320-v1.0-hybrid, gene15155-v1.0-hybrid, gene31041-v1.0-hybrid
